Organism: Chinchilla lanigera
Source: Rat Genome Database Pathway Ontology annotations
Evidence codes: ISO sequence orthology

Genes annotated directly (2):
- Slc5a1 (solute carrier family 5 member 1): ISO PMID:15449578
- Slc5a2 (solute carrier family 5 member 2): ISO PMID:15449578

Pathway: sodium-glucose cotransporter mediated glucose transport pathway
The sodium-glucose or the sodium-dependent glucose cotransporters are characterized by the presence of 14 transmembrane alpha-helices. The N- and C-termini are responsible for permeating sodium and sugar, respectively.
Identifier: PW:0000561
Parent terms: is a glucose transport pathway
